# Neuroactive ligand-receptor interaction - Temnothorax nylanderi
KEGG pathway tny04080
Organism: Temnothorax nylanderi (Eukaryotes > Animals > Insects > Hymenoptera)
Derived from the reference map by orthology, which does not show that the pathway is active here.
Only part of this genome's gene assignments is listed here.
Class: Environmental Information Processing > Signaling molecules and interaction

Interactions and regulation (reference wiring, genes placed by orthology):
- Dopamine activates 139769560 [DRD1].
- 4-Aminobutanoate activates Rdl/Lcch3.
- Serotonin activates 5-ht1.
- L-Glutamate activates Glurib.
- L-Aspartate activates Glurib.
- L-Cysteate activates Glurib.
- L-Homocysteic acid activates Glurib.
- L-Glutamate/L-Aspartate/L-Cysteate activates Mglur.
- Adenosine activates 139770031 [ADORA2A].

Genes:
- 139769560: dopamine receptor D1 [K04144]
- 5-ht1 (139768841): 5-hydroxytryptamine receptor 1 [K04153]
- 139771170: neurotensin receptor 1 [K04211]
- 139770031: adenosine receptor A2a [K04266]
- Mglur (139777686): metabotropic glutamate receptor 3 [K04606]
- Rdl (139768854): gamma-aminobutyric acid receptor subunit beta [K05181]
- Lcch3 (139771311): gamma-aminobutyric acid receptor subunit beta [K05181]
- Glurib (139767652): glutamate receptor 3 [K05199]
